Photosynthesis > photophosphorylation > linear electron flow > ferredoxin-NADP reductase (FNR) activity > FNR membrane-tethering > FNR-interacting protein (TIC62)
Selaginella moellendorffii, MapMan bin assignment (PLAZA 5.0)

Identifier: 1.1.5.2.2.2
Parent bin: Photosynthesis > photophosphorylation > linear electron flow > ferredoxin-NADP reductase (FNR) activity > FNR membrane-tethering

Genes assigned to this bin (1):
- SMO146G0207
